Organism: Halarcobacter anaerophilus. Proteins placed by automatic annotation (unreviewed entries).

Member: methenyltetrahydrofolate cyclohydrolase (EC 3.5.4.9); methylenetetrahydrofolate dehydrogenase (NADP(+)) (EC 1.5.1.5). Genes: folD (CRV06_11135, A0A4Q0XXM8)
  (6R)-5,10-methenyltetrahydrofolate + H2O = (6R)-10-formyltetrahydrofolate + H(+) [RHEA:23700]
  (6R)-5,10-methylene-5,6,7,8-tetrahydrofolate + NADP(+) = (6R)-5,10-methenyltetrahydrofolate + NADPH [RHEA:22812]
Other members. Genes: CRV06_06705 (A0A4Q0Y036)

Pathway: tetrahydrofolate interconversion (one-carbon metabolism) in Halarcobacter anaerophilus.
